Polypeptide chain elongation in Methylomusa anaerophila

Class: Protein biosynthesis. Proteins placed by automatic annotation (unreviewed entries).

Other members. Genes: efp (MAMMFC1_03612, A0A348APA6)
